# Flavobacterium psychrophilum P30-2B/09

Carbohydrate-active enzymes of this genome, by CAZy family (locus or protein name [GenBank protein]).
Taxonomy ID: 96345
Lineage: cellular organisms; Bacteria; Pseudomonadati; FCB group; Bacteroidota/Chlorobiota group; Bacteroidota; Flavobacteriia; Flavobacteriales; Flavobacteriaceae; Flavobacterium
Glycoside Hydrolases (GH) in 9 proteins; GlycosylTransferases (GT) in 52 proteins; Carbohydrate Esterases (CE) in 4 proteins; Carbohydrate-Binding Modules (CBM) in 6 proteins

GH3 (1): H0N71_04215 [QRE48043.1]
GH5 (1): H0N71_05620 [QRE48297.1]
GH13 (1): H0N71_01585 [QRE47562.1]
GH23 (1): H0N71_08300 [QRE46471.1]
GH23+CBM50+CBM50+CBM50+CBM50 (1): H0N71_00155 [QRE47305.1]
GH25 (1): H0N71_10430 [QRE46860.1]
GH73 (1): H0N71_07745 [QRE46365.1]
GH73+CBM50 (1): H0N71_10265 [QRE46828.1]
GH171 (1): H0N71_11200 [QRE46997.1]
GT2 (23): H0N71_05635 [QRE48300.1]; H0N71_06410 [QRE46110.1]; H0N71_10490 [QRE46869.1]; H0N71_10545 [QRE46879.1]; H0N71_01820 [QRE47606.1]; H0N71_06400 [QRE46108.1]; H0N71_06450 [QRE46118.1]; H0N71_07530 [QRE46323.1]; H0N71_11515 [QRE47056.1]; H0N71_10540 [QRE46878.1]; H0N71_01090 [QRE47476.1]; H0N71_11085 [QRE46981.1]; H0N71_03365 [QRE47882.1]; H0N71_07535 [QRE46324.1]; H0N71_12640 [QRE47262.1]; H0N71_07385 [QRE46296.1]; H0N71_00860 [QRE47433.1]; H0N71_10665 [QRE46901.1]; H0N71_11090 [QRE46982.1]; H0N71_10495 [QRE46870.1]; H0N71_06430 [QRE46114.1]; H0N71_10560 [QRE46882.1]; H0N71_05040 [QRE48186.1]
GT4 (10): H0N71_10550 [QRE46880.1]; H0N71_10470 [QRE46865.1]; H0N71_06395 [QRE46107.1]; H0N71_07545 [QRE46326.1]; H0N71_04235 (BshA) [QRE48046.1]; H0N71_10500 [QRE46871.1]; H0N71_10475 [QRE46866.1]; H0N71_06435 [QRE46115.1]; H0N71_08215 [QRE46455.1]; H0N71_10640 [QRE46896.1]
GT5 (1): H0N71_00595 (fragment) [QRE47387.1]
GT9 (1): H0N71_12605 [QRE48531.1]
GT19 (1): H0N71_11885 (LpxB) [QRE47127.1]
GT28 (1): H0N71_08515 (MurG) [QRE46511.1]
GT30 (1): H0N71_09610 [QRE46707.1]
GT51 (4): H0N71_11400 (PbpC) [QRE47036.1]; H0N71_00185 [QRE47310.1]; H0N71_11985 (MtgA) [QRE47142.1]; H0N71_00550 [QRE47378.1]
GT119 (2): H0N71_12355 [QRE47212.1]; H0N71_08520 [QRE46512.1]
GTnc (8): H0N71_09805 [QRE46743.1]; H0N71_10565 [QRE46883.1]; H0N71_04140 (fragment) [QRE48457.1]; H0N71_02400 [QRE47712.1]; H0N71_10530 [QRE46876.1]; H0N71_05615 [QRE48296.1]; H0N71_07225 [QRE46266.1]; H0N71_07550 [QRE46327.1]
CE4 (2): H0N71_01525 [QRE47554.1]; H0N71_11545 [QRE47062.1]
CE11 (1): H0N71_05430 [QRE48261.1]
CE14 (1): H0N71_03705 (Bshb1) [QRE47945.1]
CBM50 (1): H0N71_10990 (LysM) [QRE46964.1]
CBM50+CBM50+CBM50 (2): H0N71_07700 [QRE46356.1]; H0N71_10330 [QRE46840.1]
CBM50+CBM50+CBM50+CBM50 (1): H0N71_07705 [QRE46357.1]